UDP-alpha-D-xylose biosynthesis in Saccharothrix syringae

Class: Nucleotide-sugar biosynthesis. Proteins placed by automatic annotation (unreviewed entries).

Other members. Genes: EKG83_11905 (A0A5Q0GX73)
